MapMan bin: RNA biosynthesis > transcriptional regulation > MYB  transcription factor superfamily > transcription factor (GARP)
Species: Petunia axillaris
Database: MapMan bin assignment (PLAZA 5.0)
Identifier: 15.5.2.3
Parent bin: RNA biosynthesis > transcriptional regulation > MYB  transcription factor superfamily

Genes assigned to this bin (38):
Peaxi162Scf00146g00719 Peaxi162Scf00156g00915 Peaxi162Scf00185g01625 Peaxi162Scf00000g60665 Peaxi162Scf00415g00079 Peaxi162Scf00258g00225 Peaxi162Scf00025g00312 Peaxi162Scf00007g00016 Peaxi162Scf00312g00089 Peaxi162Scf00452g00240 Peaxi162Scf00845g00116 Peaxi162Scf00380g00618 Peaxi162Scf00684g00572 Peaxi162Scf00131g00096 Peaxi162Scf00170g00063 Peaxi162Scf00185g00095 Peaxi162Scf00408g00321 Peaxi162Scf00424g00110 Peaxi162Scf00248g00125 Peaxi162Scf00078g00177 Peaxi162Scf00003g04333 Peaxi162Scf00615g00011 Peaxi162Scf00096g00412 Peaxi162Scf00798g00318 Peaxi162Scf00016g01526
Peaxi162Scf00497g00086 Peaxi162Scf00006g00174 Peaxi162Scf00984g00245 Peaxi162Scf00373g00096 Peaxi162Scf00404g00810 Peaxi162Scf00154g00019 Peaxi162Scf00045g00221 Peaxi162Scf00652g00422 Peaxi162Scf00347g00712 Peaxi162Scf00047g00522 Peaxi162Scf00993g00033 Peaxi162Scf00008g00498 Peaxi162Scf00284g00619
